C5-Branched dibasic acid metabolism - Capnocytophaga sp. H4358
KEGG pathway caph00660
Organism: Capnocytophaga sp. H4358 (Prokaryotes > Bacteria > Bacteroidota > Capnocytophaga)
Derived from the reference map by orthology, which does not show that the pathway is active here.
Class: Metabolism > Carbohydrate metabolism

Reactions:
- Pyruvate => (S)-2-Acetolactate. (S)-2-Acetolactate + CO2 <=> 2 Pyruvate (R00226, EC 2.2.1.6). Catalysed by acetolactate synthase I/II/III large subunit: ilvB (CGC49_01340); acetolactate synthase I/III small subunit: ilvN (CGC49_01335).
- Itaconate <=> Itaconyl-CoA. ATP + Itaconate + CoA <=> ADP + Orthophosphate + Itaconyl-CoA (R02404, EC 6.2.1.5). Catalysed by succinyl-CoA synthetase alpha subunit: CGC49_00810; succinyl-CoA synthetase beta subunit: CGC49_02325.
